Organism: Geobacter argillaceus. Proteins placed by automatic annotation (unreviewed entries).

Member: demethylmenaquinone methyltransferase (EC 2.1.1.163). Genes: menG (JN12_03937, A0A562V5S0)
  a 2-demethylmenaquinol + S-adenosyl-L-methionine = a menaquinol + S-adenosyl-L-homocysteine + H(+) [RHEA:42640]
Other members. Genes: JN12_03614 (A0A562V829)

Pathway: ubiquinone biosynthesis (cofactor biosynthesis) in Geobacter argillaceus.
